Organism: Miscanthus sinensis
Source: MapMan bin assignment (PLAZA 5.0)

Genes assigned to this bin (2):
- Misin05G135500
- Misin06G122100

MapMan bin: Protein biosynthesis > organelle machinery > mitochondrial ribosome > large ribosomal subunit proteome > component mtRPL15
Identifier: 17.7.1.1.14
Parent bin: Protein biosynthesis > organelle machinery > mitochondrial ribosome > large ribosomal subunit proteome
